Target: COMMD3
Organism: Homo sapiens
Evidence: text mining, prediction, high-throughput screens or automatic expansion of pathway diagrams; not curated as such by hand
Identifier: Q9UBI1
Protein name: COMM domain-containing protein 3

Text-mined or predicted regulation:
- Transcription factors without a cited paper, each regulates transcription of COMMD3: CEBPA, CTCF, E2F1, E2F4, EGR1, ETS1, FOS, FOXA1, GATA2, GATA3, STAT1 [PAZAR, DoRothEA confidence D]; TGIF2 [ReMap, DoRothEA confidence D]